A KEGG organism pathway
Organism: Marivita sp. tig00000067 (Prokaryotes > Bacteria > Alphaproteobacteria > Marivita)
Projected from a reference pathway through KEGG orthologs, so not all of it need apply to this organism.

Interactions and regulation (reference wiring, genes placed by orthology)
  ACMVPR_07290 [iscS] activates sseA.
  ACMVPR_07290 [iscS] activates ACMVPR_03350 [tusA].
  moaD activates ACMVPR_19780 [MOCS2B].

Genes
  ACMVPR_07290: cysteine desulfurase family protein [K04487; EC 2.8.1.7]
  sseA (ACMVPR_18760): (GenBank) 3-mercaptopyruvate sulfurtransferase [K01011; EC 2.8.1.1, 2.8.1.2]
  ACMVPR_03350: sulfurtransferase TusA family protein [K04085; EC 2.8.1.-]
  mnmA (ACMVPR_04935): (GenBank) tRNA 2-thiouridine(34) synthase MnmA [K00566; EC 2.8.1.13]
  ACMVPR_19780: molybdenum cofactor biosynthesis protein MoaE [K03635; EC 2.8.1.12]
  moaA (ACMVPR_04120): (GenBank) GTP 3',8-cyclase MoaA [K03639; EC 4.1.99.22]
  moaD (ACMVPR_19785): (GenBank) molybdopterin converting factor subunit 1 [K03636]
  moaC (ACMVPR_07585): (GenBank) cyclic pyranopterin monophosphate synthase MoaC [K03637; EC 4.6.1.17]
  moaB (ACMVPR_18920): (GenBank) molybdenum cofactor biosynthesis protein B [K03638; EC 2.7.7.75]

The pathway described above: Sulfur relay system - Marivita sp. tig00000067
KEGG pathway matg04122
Class: Genetic Information Processing > Folding, sorting and degradation

Ubiquitin and ubiquitin-like proteins (Ubls) are signalling messengers that control many cellular functions, such as cell proliferation, apoptosis, and DNA repair. It is suggested that Ub-protein modification evolved from prokaryotic sulfurtransfer systems. Molybdenum cofactor (Moco) and thiamin are sulfur-containing cofactors whose biosynthesis includes a key sulfur transfer step that uses unique sulfur carrier proteins, MoaD and ThiS. Ubiquitin, MoaD, and ThiS are all structurally related proteins whose C-termini are activated through adenylation by homologous E1-like enzymes. s2T biosynthesis may share similar chemistry with Moco and thiamin synthesis. In Saccharomyces cerevisiae, Urm1 and Uba4 function as part of a ubl protein conjugation system, though they have sequence homology to bacterial sulfur-transfer enzymes and the ability to function in sulfur transfer.
